Organism: Oncorhynchus mykiss. Proteins placed by automatic annotation (unreviewed entries).

Member: 3-hydroxyacyl-[acyl-carrier-protein] dehydratase (EC 4.2.1.59); 3-oxoacyl-[acyl-carrier-protein] reductase (EC 1.1.1.100); beta-ketoacyl-[acyl-carrier-protein] synthase I (EC 2.3.1.41); [acyl-carrier-protein] S-malonyltransferase (EC 2.3.1.39); enoyl-[acyl-carrier-protein] reductase (NADPH, Re-specific) (EC 1.3.1.39); enoyl-[acyl-carrier-protein] reductase (EC 1.3.1.104); oleoyl-[acyl-carrier-protein] hydrolase (EC 3.1.2.14); [acyl-carrier-protein] S-acetyltransferase (EC 2.3.1.38). Genes: FASN (A0A8C7THT2)
  a (3R)-hydroxyacyl-[ACP] = a (2E)-enoyl-[ACP] + H2O [RHEA:13097]
  (3R)-hydroxydecanoyl-[ACP] = (2E)-decenoyl-[ACP] + H2O [RHEA:41860]
  a (3R)-hydroxyacyl-[ACP] + NADP(+) = a 3-oxoacyl-[ACP] + NADPH + H(+) [RHEA:17397]
  a fatty acyl-[ACP] + malonyl-[ACP] + H(+) = a 3-oxoacyl-[ACP] + holo-[ACP] + CO2 [RHEA:22836]
  holo-[ACP] + malonyl-CoA = malonyl-[ACP] + CoA [RHEA:41792]
  dodecanoyl-[ACP] + malonyl-[ACP] + H(+) = 3-oxotetradecanoyl-[ACP] + holo-[ACP] + CO2 [RHEA:41884]
  octanoyl-[ACP] + malonyl-[ACP] + H(+) = 3-oxodecanoyl-[ACP] + holo-[ACP] + CO2 [RHEA:41852]
  decanoyl-[ACP] + malonyl-[ACP] + H(+) = 3-oxododecanoyl-[ACP] + holo-[ACP] + CO2 [RHEA:41868]
  hexanoyl-[ACP] + malonyl-[ACP] + H(+) = 3-oxooctanoyl-[ACP] + holo-[ACP] + CO2 [RHEA:41836]
  tetradecanoyl-[ACP] + malonyl-[ACP] + H(+) = 3-oxohexadecanoyl-[ACP] + holo-[ACP] + CO2 [RHEA:41900]
  butanoyl-[ACP] + malonyl-[ACP] + H(+) = 3-oxohexanoyl-[ACP] + holo-[ACP] + CO2 [RHEA:41820]
  a 2,3-saturated acyl-[ACP] + NADP(+) = a (2E)-enoyl-[ACP] + NADPH + H(+) [RHEA:22564]
  (3R)-hydroxyhexadecanoyl-[ACP] = (2E)-hexadecenoyl-[ACP] + H2O [RHEA:41908]
  (3R)-hydroxyoctanoyl-[ACP] = (2E)-octenoyl-[ACP] + H2O [RHEA:41844]
  (3R)-hydroxydodecanoyl-[ACP] = (2E)-dodecenoyl-[ACP] + H2O [RHEA:41876]
  3-oxohexadecanoyl-[ACP] + NADPH + H(+) = (3R)-hydroxyhexadecanoyl-[ACP] + NADP(+) [RHEA:41904]
  (2E)-butenoyl-[ACP] + NADPH + H(+) = butanoyl-[ACP] + NADP(+) [RHEA:41812]
  3-oxohexanoyl-[ACP] + NADPH + H(+) = (3R)-hydroxyhexanoyl-[ACP] + NADP(+) [RHEA:41824]
  hexadecanoyl-[ACP] + malonyl-[ACP] + H(+) = 3-oxooctadecanoyl-[ACP] + holo-[ACP] + CO2 [RHEA:41916]
  (3R)-hydroxybutanoyl-[ACP] = (2E)-butenoyl-[ACP] + H2O [RHEA:41808]
  3-oxobutanoyl-[ACP] + NADPH + H(+) = (3R)-hydroxybutanoyl-[ACP] + NADP(+) [RHEA:41804]
  (3R)-hydroxytetradecanoyl-[ACP] = (2E)-tetradecenoyl-[ACP] + H2O [RHEA:41892]
  3-oxooctanoyl-[ACP] + NADPH + H(+) = (3R)-hydroxyoctanoyl-[ACP] + NADP(+) [RHEA:41840]
  (3R)-hydroxyhexanoyl-[ACP] = (2E)-hexenoyl-[ACP] + H2O [RHEA:41828]
  3-oxodecanoyl-[ACP] + NADPH + H(+) = (3R)-hydroxydecanoyl-[ACP] + NADP(+) [RHEA:41856]
  (2E)-octadecenoyl-[ACP] + NADPH + H(+) = octadecanoyl-[ACP] + NADP(+) [RHEA:41928]
  (2E)-decenoyl-[ACP] + NADPH + H(+) = decanoyl-[ACP] + NADP(+) [RHEA:41864]
  (2E)-dodecenoyl-[ACP] + NADPH + H(+) = dodecanoyl-[ACP] + NADP(+) [RHEA:41880]
  (2E)-tetradecenoyl-[ACP] + NADPH + H(+) = tetradecanoyl-[ACP] + NADP(+) [RHEA:41896]
  acetyl-[ACP] + malonyl-[ACP] + H(+) = 3-oxobutanoyl-[ACP] + holo-[ACP] + CO2 [RHEA:41800]
  3-oxotetradecanoyl-[ACP] + NADPH + H(+) = (3R)-hydroxytetradecanoyl-[ACP] + NADP(+) [RHEA:41888]
  (2E)-octenoyl-[ACP] + NADPH + H(+) = octanoyl-[ACP] + NADP(+) [RHEA:41848]
  (3R)-hydroxyoctadecanoyl-[ACP] = (2E)-octadecenoyl-[ACP] + H2O [RHEA:41924]
  tetradecanoyl-[ACP] + H2O = tetradecanoate + holo-[ACP] + H(+) [RHEA:30123]
  (2E)-hexenoyl-[ACP] + NADPH + H(+) = hexanoyl-[ACP] + NADP(+) [RHEA:41832]
  (2E)-hexadecenoyl-[ACP] + NADPH + H(+) = hexadecanoyl-[ACP] + NADP(+) [RHEA:41912]
  holo-[ACP] + acetyl-CoA = acetyl-[ACP] + CoA [RHEA:41788]
  hexadecanoyl-[ACP] + H2O = hexadecanoate + holo-[ACP] + H(+) [RHEA:41932]
  3-oxooctadecanoyl-[ACP] + NADPH + H(+) = (3R)-hydroxyoctadecanoyl-[ACP] + NADP(+) [RHEA:41920]
  3-oxododecanoyl-[ACP] + NADPH + H(+) = (3R)-hydroxydodecanoyl-[ACP] + NADP(+) [RHEA:41872]
Member: 3-hydroxyacyl-[acyl-carrier-protein] dehydratase (EC 4.2.1.59); 3-oxoacyl-[acyl-carrier-protein] reductase (EC 1.1.1.100); beta-ketoacyl-[acyl-carrier-protein] synthase I (EC 2.3.1.41); [acyl-carrier-protein] S-malonyltransferase (EC 2.3.1.39); enoyl-[acyl-carrier-protein] reductase (NADPH, Re-specific) (EC 1.3.1.39); enoyl-[acyl-carrier-protein] reductase (EC 1.3.1.104); oleoyl-[acyl-carrier-protein] hydrolase (EC 3.1.2.14); [acyl-carrier-protein] S-acetyltransferase (EC 2.3.1.38). Genes: FASN (A0A8C7S274)
  a (3R)-hydroxyacyl-[ACP] = a (2E)-enoyl-[ACP] + H2O [RHEA:13097]
  (3R)-hydroxydecanoyl-[ACP] = (2E)-decenoyl-[ACP] + H2O [RHEA:41860]
  a (3R)-hydroxyacyl-[ACP] + NADP(+) = a 3-oxoacyl-[ACP] + NADPH + H(+) [RHEA:17397]
  a fatty acyl-[ACP] + malonyl-[ACP] + H(+) = a 3-oxoacyl-[ACP] + holo-[ACP] + CO2 [RHEA:22836]
  holo-[ACP] + malonyl-CoA = malonyl-[ACP] + CoA [RHEA:41792]
  dodecanoyl-[ACP] + malonyl-[ACP] + H(+) = 3-oxotetradecanoyl-[ACP] + holo-[ACP] + CO2 [RHEA:41884]
  tetradecanoyl-[ACP] + malonyl-[ACP] + H(+) = 3-oxohexadecanoyl-[ACP] + holo-[ACP] + CO2 [RHEA:41900]
  octanoyl-[ACP] + malonyl-[ACP] + H(+) = 3-oxodecanoyl-[ACP] + holo-[ACP] + CO2 [RHEA:41852]
  decanoyl-[ACP] + malonyl-[ACP] + H(+) = 3-oxododecanoyl-[ACP] + holo-[ACP] + CO2 [RHEA:41868]
  hexanoyl-[ACP] + malonyl-[ACP] + H(+) = 3-oxooctanoyl-[ACP] + holo-[ACP] + CO2 [RHEA:41836]
  butanoyl-[ACP] + malonyl-[ACP] + H(+) = 3-oxohexanoyl-[ACP] + holo-[ACP] + CO2 [RHEA:41820]
  a 2,3-saturated acyl-[ACP] + NADP(+) = a (2E)-enoyl-[ACP] + NADPH + H(+) [RHEA:22564]
  (3R)-hydroxyhexadecanoyl-[ACP] = (2E)-hexadecenoyl-[ACP] + H2O [RHEA:41908]
  (3R)-hydroxydodecanoyl-[ACP] = (2E)-dodecenoyl-[ACP] + H2O [RHEA:41876]
  (3R)-hydroxybutanoyl-[ACP] = (2E)-butenoyl-[ACP] + H2O [RHEA:41808]
  (3R)-hydroxyoctanoyl-[ACP] = (2E)-octenoyl-[ACP] + H2O [RHEA:41844]
  3-oxohexadecanoyl-[ACP] + NADPH + H(+) = (3R)-hydroxyhexadecanoyl-[ACP] + NADP(+) [RHEA:41904]
  3-oxobutanoyl-[ACP] + NADPH + H(+) = (3R)-hydroxybutanoyl-[ACP] + NADP(+) [RHEA:41804]
  (3R)-hydroxyhexanoyl-[ACP] = (2E)-hexenoyl-[ACP] + H2O [RHEA:41828]
  3-oxodecanoyl-[ACP] + NADPH + H(+) = (3R)-hydroxydecanoyl-[ACP] + NADP(+) [RHEA:41856]
  (2E)-butenoyl-[ACP] + NADPH + H(+) = butanoyl-[ACP] + NADP(+) [RHEA:41812]
  3-oxohexanoyl-[ACP] + NADPH + H(+) = (3R)-hydroxyhexanoyl-[ACP] + NADP(+) [RHEA:41824]
  hexadecanoyl-[ACP] + malonyl-[ACP] + H(+) = 3-oxooctadecanoyl-[ACP] + holo-[ACP] + CO2 [RHEA:41916]
  3-oxooctanoyl-[ACP] + NADPH + H(+) = (3R)-hydroxyoctanoyl-[ACP] + NADP(+) [RHEA:41840]
  (3R)-hydroxytetradecanoyl-[ACP] = (2E)-tetradecenoyl-[ACP] + H2O [RHEA:41892]
  (2E)-tetradecenoyl-[ACP] + NADPH + H(+) = tetradecanoyl-[ACP] + NADP(+) [RHEA:41896]
  (2E)-octenoyl-[ACP] + NADPH + H(+) = octanoyl-[ACP] + NADP(+) [RHEA:41848]
  (3R)-hydroxyoctadecanoyl-[ACP] = (2E)-octadecenoyl-[ACP] + H2O [RHEA:41924]
  3-oxododecanoyl-[ACP] + NADPH + H(+) = (3R)-hydroxydodecanoyl-[ACP] + NADP(+) [RHEA:41872]
  acetyl-[ACP] + malonyl-[ACP] + H(+) = 3-oxobutanoyl-[ACP] + holo-[ACP] + CO2 [RHEA:41800]
  3-oxotetradecanoyl-[ACP] + NADPH + H(+) = (3R)-hydroxytetradecanoyl-[ACP] + NADP(+) [RHEA:41888]
  (2E)-decenoyl-[ACP] + NADPH + H(+) = decanoyl-[ACP] + NADP(+) [RHEA:41864]
  (2E)-dodecenoyl-[ACP] + NADPH + H(+) = dodecanoyl-[ACP] + NADP(+) [RHEA:41880]
  3-oxooctadecanoyl-[ACP] + NADPH + H(+) = (3R)-hydroxyoctadecanoyl-[ACP] + NADP(+) [RHEA:41920]
  hexadecanoyl-[ACP] + H2O = hexadecanoate + holo-[ACP] + H(+) [RHEA:41932]
  holo-[ACP] + acetyl-CoA = acetyl-[ACP] + CoA [RHEA:41788]
  (2E)-octadecenoyl-[ACP] + NADPH + H(+) = octadecanoyl-[ACP] + NADP(+) [RHEA:41928]
  (2E)-hexenoyl-[ACP] + NADPH + H(+) = hexanoyl-[ACP] + NADP(+) [RHEA:41832]
  (2E)-hexadecenoyl-[ACP] + NADPH + H(+) = hexadecanoyl-[ACP] + NADP(+) [RHEA:41912]
  tetradecanoyl-[ACP] + H2O = tetradecanoate + holo-[ACP] + H(+) [RHEA:30123]
Member: 3-hydroxyacyl-[acyl-carrier-protein] dehydratase (EC 4.2.1.59); 3-oxoacyl-[acyl-carrier-protein] reductase (EC 1.1.1.100); beta-ketoacyl-[acyl-carrier-protein] synthase I (EC 2.3.1.41); [acyl-carrier-protein] S-malonyltransferase (EC 2.3.1.39); enoyl-[acyl-carrier-protein] reductase (NADPH, Re-specific) (EC 1.3.1.39); enoyl-[acyl-carrier-protein] reductase (EC 1.3.1.104); oleoyl-[acyl-carrier-protein] hydrolase (EC 3.1.2.14); [acyl-carrier-protein] S-acetyltransferase (EC 2.3.1.38). Genes: FASN (A0A8C7S491)
  a (3R)-hydroxyacyl-[ACP] = a (2E)-enoyl-[ACP] + H2O [RHEA:13097]
  (3R)-hydroxydecanoyl-[ACP] = (2E)-decenoyl-[ACP] + H2O [RHEA:41860]
  a (3R)-hydroxyacyl-[ACP] + NADP(+) = a 3-oxoacyl-[ACP] + NADPH + H(+) [RHEA:17397]
  a fatty acyl-[ACP] + malonyl-[ACP] + H(+) = a 3-oxoacyl-[ACP] + holo-[ACP] + CO2 [RHEA:22836]
  holo-[ACP] + malonyl-CoA = malonyl-[ACP] + CoA [RHEA:41792]
  tetradecanoyl-[ACP] + malonyl-[ACP] + H(+) = 3-oxohexadecanoyl-[ACP] + holo-[ACP] + CO2 [RHEA:41900]
  decanoyl-[ACP] + malonyl-[ACP] + H(+) = 3-oxododecanoyl-[ACP] + holo-[ACP] + CO2 [RHEA:41868]
  hexanoyl-[ACP] + malonyl-[ACP] + H(+) = 3-oxooctanoyl-[ACP] + holo-[ACP] + CO2 [RHEA:41836]
  dodecanoyl-[ACP] + malonyl-[ACP] + H(+) = 3-oxotetradecanoyl-[ACP] + holo-[ACP] + CO2 [RHEA:41884]
  octanoyl-[ACP] + malonyl-[ACP] + H(+) = 3-oxodecanoyl-[ACP] + holo-[ACP] + CO2 [RHEA:41852]
  butanoyl-[ACP] + malonyl-[ACP] + H(+) = 3-oxohexanoyl-[ACP] + holo-[ACP] + CO2 [RHEA:41820]
  a 2,3-saturated acyl-[ACP] + NADP(+) = a (2E)-enoyl-[ACP] + NADPH + H(+) [RHEA:22564]
  (3R)-hydroxyhexadecanoyl-[ACP] = (2E)-hexadecenoyl-[ACP] + H2O [RHEA:41908]
  (3R)-hydroxybutanoyl-[ACP] = (2E)-butenoyl-[ACP] + H2O [RHEA:41808]
  (3R)-hydroxyhexanoyl-[ACP] = (2E)-hexenoyl-[ACP] + H2O [RHEA:41828]
  3-oxodecanoyl-[ACP] + NADPH + H(+) = (3R)-hydroxydecanoyl-[ACP] + NADP(+) [RHEA:41856]
  3-oxooctanoyl-[ACP] + NADPH + H(+) = (3R)-hydroxyoctanoyl-[ACP] + NADP(+) [RHEA:41840]
  3-oxohexanoyl-[ACP] + NADPH + H(+) = (3R)-hydroxyhexanoyl-[ACP] + NADP(+) [RHEA:41824]
  hexadecanoyl-[ACP] + malonyl-[ACP] + H(+) = 3-oxooctadecanoyl-[ACP] + holo-[ACP] + CO2 [RHEA:41916]
  3-oxobutanoyl-[ACP] + NADPH + H(+) = (3R)-hydroxybutanoyl-[ACP] + NADP(+) [RHEA:41804]
  (3R)-hydroxytetradecanoyl-[ACP] = (2E)-tetradecenoyl-[ACP] + H2O [RHEA:41892]
  (2E)-butenoyl-[ACP] + NADPH + H(+) = butanoyl-[ACP] + NADP(+) [RHEA:41812]
  3-oxohexadecanoyl-[ACP] + NADPH + H(+) = (3R)-hydroxyhexadecanoyl-[ACP] + NADP(+) [RHEA:41904]
  (3R)-hydroxyoctanoyl-[ACP] = (2E)-octenoyl-[ACP] + H2O [RHEA:41844]
  (3R)-hydroxydodecanoyl-[ACP] = (2E)-dodecenoyl-[ACP] + H2O [RHEA:41876]
  hexadecanoyl-[ACP] + H2O = hexadecanoate + holo-[ACP] + H(+) [RHEA:41932]
  tetradecanoyl-[ACP] + H2O = tetradecanoate + holo-[ACP] + H(+) [RHEA:30123]
  (2E)-hexenoyl-[ACP] + NADPH + H(+) = hexanoyl-[ACP] + NADP(+) [RHEA:41832]
  (2E)-hexadecenoyl-[ACP] + NADPH + H(+) = hexadecanoyl-[ACP] + NADP(+) [RHEA:41912]
  3-oxooctadecanoyl-[ACP] + NADPH + H(+) = (3R)-hydroxyoctadecanoyl-[ACP] + NADP(+) [RHEA:41920]
  holo-[ACP] + acetyl-CoA = acetyl-[ACP] + CoA [RHEA:41788]
  3-oxododecanoyl-[ACP] + NADPH + H(+) = (3R)-hydroxydodecanoyl-[ACP] + NADP(+) [RHEA:41872]
  (2E)-octadecenoyl-[ACP] + NADPH + H(+) = octadecanoyl-[ACP] + NADP(+) [RHEA:41928]
  (2E)-octenoyl-[ACP] + NADPH + H(+) = octanoyl-[ACP] + NADP(+) [RHEA:41848]
  (3R)-hydroxyoctadecanoyl-[ACP] = (2E)-octadecenoyl-[ACP] + H2O [RHEA:41924]
  (2E)-decenoyl-[ACP] + NADPH + H(+) = decanoyl-[ACP] + NADP(+) [RHEA:41864]
  (2E)-dodecenoyl-[ACP] + NADPH + H(+) = dodecanoyl-[ACP] + NADP(+) [RHEA:41880]
  (2E)-tetradecenoyl-[ACP] + NADPH + H(+) = tetradecanoyl-[ACP] + NADP(+) [RHEA:41896]
  acetyl-[ACP] + malonyl-[ACP] + H(+) = 3-oxobutanoyl-[ACP] + holo-[ACP] + CO2 [RHEA:41800]
  3-oxotetradecanoyl-[ACP] + NADPH + H(+) = (3R)-hydroxytetradecanoyl-[ACP] + NADP(+) [RHEA:41888]
Member: 3-hydroxyacyl-[acyl-carrier-protein] dehydratase (EC 4.2.1.59); 3-oxoacyl-[acyl-carrier-protein] reductase (EC 1.1.1.100); beta-ketoacyl-[acyl-carrier-protein] synthase I (EC 2.3.1.41); [acyl-carrier-protein] S-malonyltransferase (EC 2.3.1.39); enoyl-[acyl-carrier-protein] reductase (NADPH, Re-specific) (EC 1.3.1.39); enoyl-[acyl-carrier-protein] reductase (EC 1.3.1.104); oleoyl-[acyl-carrier-protein] hydrolase (EC 3.1.2.14); [acyl-carrier-protein] S-acetyltransferase (EC 2.3.1.38). Genes: FASN (A0A8C7RZF7)
  a (3R)-hydroxyacyl-[ACP] = a (2E)-enoyl-[ACP] + H2O [RHEA:13097]
  (3R)-hydroxydecanoyl-[ACP] = (2E)-decenoyl-[ACP] + H2O [RHEA:41860]
  a (3R)-hydroxyacyl-[ACP] + NADP(+) = a 3-oxoacyl-[ACP] + NADPH + H(+) [RHEA:17397]
  a fatty acyl-[ACP] + malonyl-[ACP] + H(+) = a 3-oxoacyl-[ACP] + holo-[ACP] + CO2 [RHEA:22836]
  holo-[ACP] + malonyl-CoA = malonyl-[ACP] + CoA [RHEA:41792]
  tetradecanoyl-[ACP] + malonyl-[ACP] + H(+) = 3-oxohexadecanoyl-[ACP] + holo-[ACP] + CO2 [RHEA:41900]
  dodecanoyl-[ACP] + malonyl-[ACP] + H(+) = 3-oxotetradecanoyl-[ACP] + holo-[ACP] + CO2 [RHEA:41884]
  hexanoyl-[ACP] + malonyl-[ACP] + H(+) = 3-oxooctanoyl-[ACP] + holo-[ACP] + CO2 [RHEA:41836]
  decanoyl-[ACP] + malonyl-[ACP] + H(+) = 3-oxododecanoyl-[ACP] + holo-[ACP] + CO2 [RHEA:41868]
  octanoyl-[ACP] + malonyl-[ACP] + H(+) = 3-oxodecanoyl-[ACP] + holo-[ACP] + CO2 [RHEA:41852]
  butanoyl-[ACP] + malonyl-[ACP] + H(+) = 3-oxohexanoyl-[ACP] + holo-[ACP] + CO2 [RHEA:41820]
  a 2,3-saturated acyl-[ACP] + NADP(+) = a (2E)-enoyl-[ACP] + NADPH + H(+) [RHEA:22564]
  (3R)-hydroxyhexadecanoyl-[ACP] = (2E)-hexadecenoyl-[ACP] + H2O [RHEA:41908]
  3-oxooctanoyl-[ACP] + NADPH + H(+) = (3R)-hydroxyoctanoyl-[ACP] + NADP(+) [RHEA:41840]
  (3R)-hydroxyhexanoyl-[ACP] = (2E)-hexenoyl-[ACP] + H2O [RHEA:41828]
  3-oxodecanoyl-[ACP] + NADPH + H(+) = (3R)-hydroxydecanoyl-[ACP] + NADP(+) [RHEA:41856]
  (3R)-hydroxybutanoyl-[ACP] = (2E)-butenoyl-[ACP] + H2O [RHEA:41808]
  (3R)-hydroxytetradecanoyl-[ACP] = (2E)-tetradecenoyl-[ACP] + H2O [RHEA:41892]
  3-oxohexadecanoyl-[ACP] + NADPH + H(+) = (3R)-hydroxyhexadecanoyl-[ACP] + NADP(+) [RHEA:41904]
  (3R)-hydroxyoctanoyl-[ACP] = (2E)-octenoyl-[ACP] + H2O [RHEA:41844]
  (2E)-butenoyl-[ACP] + NADPH + H(+) = butanoyl-[ACP] + NADP(+) [RHEA:41812]
  3-oxobutanoyl-[ACP] + NADPH + H(+) = (3R)-hydroxybutanoyl-[ACP] + NADP(+) [RHEA:41804]
  3-oxohexanoyl-[ACP] + NADPH + H(+) = (3R)-hydroxyhexanoyl-[ACP] + NADP(+) [RHEA:41824]
  hexadecanoyl-[ACP] + malonyl-[ACP] + H(+) = 3-oxooctadecanoyl-[ACP] + holo-[ACP] + CO2 [RHEA:41916]
  (3R)-hydroxydodecanoyl-[ACP] = (2E)-dodecenoyl-[ACP] + H2O [RHEA:41876]
  (2E)-hexenoyl-[ACP] + NADPH + H(+) = hexanoyl-[ACP] + NADP(+) [RHEA:41832]
  (2E)-hexadecenoyl-[ACP] + NADPH + H(+) = hexadecanoyl-[ACP] + NADP(+) [RHEA:41912]
  3-oxooctadecanoyl-[ACP] + NADPH + H(+) = (3R)-hydroxyoctadecanoyl-[ACP] + NADP(+) [RHEA:41920]
  tetradecanoyl-[ACP] + H2O = tetradecanoate + holo-[ACP] + H(+) [RHEA:30123]
  holo-[ACP] + acetyl-CoA = acetyl-[ACP] + CoA [RHEA:41788]
  (2E)-octenoyl-[ACP] + NADPH + H(+) = octanoyl-[ACP] + NADP(+) [RHEA:41848]
  (3R)-hydroxyoctadecanoyl-[ACP] = (2E)-octadecenoyl-[ACP] + H2O [RHEA:41924]
  (2E)-octadecenoyl-[ACP] + NADPH + H(+) = octadecanoyl-[ACP] + NADP(+) [RHEA:41928]
  hexadecanoyl-[ACP] + H2O = hexadecanoate + holo-[ACP] + H(+) [RHEA:41932]
  (2E)-decenoyl-[ACP] + NADPH + H(+) = decanoyl-[ACP] + NADP(+) [RHEA:41864]
  (2E)-dodecenoyl-[ACP] + NADPH + H(+) = dodecanoyl-[ACP] + NADP(+) [RHEA:41880]
  acetyl-[ACP] + malonyl-[ACP] + H(+) = 3-oxobutanoyl-[ACP] + holo-[ACP] + CO2 [RHEA:41800]
  3-oxotetradecanoyl-[ACP] + NADPH + H(+) = (3R)-hydroxytetradecanoyl-[ACP] + NADP(+) [RHEA:41888]
  3-oxododecanoyl-[ACP] + NADPH + H(+) = (3R)-hydroxydodecanoyl-[ACP] + NADP(+) [RHEA:41872]
  (2E)-tetradecenoyl-[ACP] + NADPH + H(+) = tetradecanoyl-[ACP] + NADP(+) [RHEA:41896]
Member: very-long-chain 3-oxoacyl-CoA synthase (EC 2.3.1.199). Genes: elovl1b (A0A060WDI8), elovl1a (A0A060XCK6), ELOVL1 (A0A8C7NG60), ELOVL7 (A0A8C7QPQ7), ELOVL4 (A0A8C7RQ25), LOC110529707 (A0A8C7VEL2)
  a very-long-chain acyl-CoA + malonyl-CoA + H(+) = a very-long-chain 3-oxoacyl-CoA + CO2 + CoA [RHEA:32727]
Member: very-long-chain 3-oxoacyl-CoA synthase (EC 2.3.1.199). Genes: ELOVL6 (A0A8K9XBL3)
  a very-long-chain acyl-CoA + malonyl-CoA + H(+) = a very-long-chain 3-oxoacyl-CoA + CO2 + CoA [RHEA:32727]
  hexadecanoyl-CoA + malonyl-CoA + H(+) = 3-oxooctadecanoyl-CoA + CO2 + CoA [RHEA:35315]
  (9Z)-octadecenoyl-CoA + malonyl-CoA + H(+) = 3-oxo-(11Z)-eicosenoyl-CoA + CO2 + CoA [RHEA:36511]
  (9Z,12Z)-octadecadienoyl-CoA + malonyl-CoA + H(+) = (11Z,14Z)-3-oxoicosa-11,14-dienoyl-CoA + CO2 + CoA [RHEA:36503]
  (9Z,12Z,15Z)-octadecatrienoyl-CoA + malonyl-CoA + H(+) = (11Z,14Z,17Z)-3-oxoeicosatrienoyl-CoA + CO2 + CoA [RHEA:36523]
  (9Z)-hexadecenoyl-CoA + malonyl-CoA + H(+) = 3-oxo-(11Z)-octadecenoyl-CoA + CO2 + CoA [RHEA:39675]
  tetradecanoyl-CoA + malonyl-CoA + H(+) = 3-oxohexadecanoyl-CoA + CO2 + CoA [RHEA:39167]
  dodecanoyl-CoA + malonyl-CoA + H(+) = 3-oxotetradecanoyl-CoA + CO2 + CoA [RHEA:60140]
Member: very-long-chain 3-oxoacyl-CoA synthase (EC 2.3.1.199). Genes: ELOVL6 (A0A060WM54)
  a very-long-chain acyl-CoA + malonyl-CoA + H(+) = a very-long-chain 3-oxoacyl-CoA + CO2 + CoA [RHEA:32727]
  hexadecanoyl-CoA + malonyl-CoA + H(+) = 3-oxooctadecanoyl-CoA + CO2 + CoA [RHEA:35315]
  (9Z)-octadecenoyl-CoA + malonyl-CoA + H(+) = 3-oxo-(11Z)-eicosenoyl-CoA + CO2 + CoA [RHEA:36511]
  (9Z,12Z)-octadecadienoyl-CoA + malonyl-CoA + H(+) = (11Z,14Z)-3-oxoicosa-11,14-dienoyl-CoA + CO2 + CoA [RHEA:36503]
  (9Z,12Z,15Z)-octadecatrienoyl-CoA + malonyl-CoA + H(+) = (11Z,14Z,17Z)-3-oxoeicosatrienoyl-CoA + CO2 + CoA [RHEA:36523]
  (9Z)-hexadecenoyl-CoA + malonyl-CoA + H(+) = 3-oxo-(11Z)-octadecenoyl-CoA + CO2 + CoA [RHEA:39675]
  dodecanoyl-CoA + malonyl-CoA + H(+) = 3-oxotetradecanoyl-CoA + CO2 + CoA [RHEA:60140]
  tetradecanoyl-CoA + malonyl-CoA + H(+) = 3-oxohexadecanoyl-CoA + CO2 + CoA [RHEA:39167]
Member: very-long-chain 3-oxoacyl-CoA synthase (EC 2.3.1.199). Genes: ELOVL6 (A0A8C7PQJ5)
  a very-long-chain acyl-CoA + malonyl-CoA + H(+) = a very-long-chain 3-oxoacyl-CoA + CO2 + CoA [RHEA:32727]
  hexadecanoyl-CoA + malonyl-CoA + H(+) = 3-oxooctadecanoyl-CoA + CO2 + CoA [RHEA:35315]
  (9Z)-octadecenoyl-CoA + malonyl-CoA + H(+) = 3-oxo-(11Z)-eicosenoyl-CoA + CO2 + CoA [RHEA:36511]
  (9Z,12Z,15Z)-octadecatrienoyl-CoA + malonyl-CoA + H(+) = (11Z,14Z,17Z)-3-oxoeicosatrienoyl-CoA + CO2 + CoA [RHEA:36523]
  (9Z,12Z)-octadecadienoyl-CoA + malonyl-CoA + H(+) = (11Z,14Z)-3-oxoicosa-11,14-dienoyl-CoA + CO2 + CoA [RHEA:36503]
  (9Z)-hexadecenoyl-CoA + malonyl-CoA + H(+) = 3-oxo-(11Z)-octadecenoyl-CoA + CO2 + CoA [RHEA:39675]
  dodecanoyl-CoA + malonyl-CoA + H(+) = 3-oxotetradecanoyl-CoA + CO2 + CoA [RHEA:60140]
  tetradecanoyl-CoA + malonyl-CoA + H(+) = 3-oxohexadecanoyl-CoA + CO2 + CoA [RHEA:39167]
Member: very-long-chain 3-oxoacyl-CoA synthase (EC 2.3.1.199). Genes: ELOVL6 (A0A8C7W6Q7)
  a very-long-chain acyl-CoA + malonyl-CoA + H(+) = a very-long-chain 3-oxoacyl-CoA + CO2 + CoA [RHEA:32727]
  hexadecanoyl-CoA + malonyl-CoA + H(+) = 3-oxooctadecanoyl-CoA + CO2 + CoA [RHEA:35315]
  (9Z,12Z,15Z)-octadecatrienoyl-CoA + malonyl-CoA + H(+) = (11Z,14Z,17Z)-3-oxoeicosatrienoyl-CoA + CO2 + CoA [RHEA:36523]
  (9Z,12Z)-octadecadienoyl-CoA + malonyl-CoA + H(+) = (11Z,14Z)-3-oxoicosa-11,14-dienoyl-CoA + CO2 + CoA [RHEA:36503]
  (9Z)-octadecenoyl-CoA + malonyl-CoA + H(+) = 3-oxo-(11Z)-eicosenoyl-CoA + CO2 + CoA [RHEA:36511]
  (9Z)-hexadecenoyl-CoA + malonyl-CoA + H(+) = 3-oxo-(11Z)-octadecenoyl-CoA + CO2 + CoA [RHEA:39675]
  tetradecanoyl-CoA + malonyl-CoA + H(+) = 3-oxohexadecanoyl-CoA + CO2 + CoA [RHEA:39167]
  dodecanoyl-CoA + malonyl-CoA + H(+) = 3-oxotetradecanoyl-CoA + CO2 + CoA [RHEA:60140]
Member: very-long-chain 3-oxoacyl-CoA synthase (EC 2.3.1.199). Genes: ELOVL6 (A0A060YFJ7)
  a very-long-chain acyl-CoA + malonyl-CoA + H(+) = a very-long-chain 3-oxoacyl-CoA + CO2 + CoA [RHEA:32727]
  hexadecanoyl-CoA + malonyl-CoA + H(+) = 3-oxooctadecanoyl-CoA + CO2 + CoA [RHEA:35315]
  tetradecanoyl-CoA + malonyl-CoA + H(+) = 3-oxohexadecanoyl-CoA + CO2 + CoA [RHEA:39167]
  dodecanoyl-CoA + malonyl-CoA + H(+) = 3-oxotetradecanoyl-CoA + CO2 + CoA [RHEA:60140]
Member: very-long-chain 3-oxoacyl-CoA synthase (EC 2.3.1.199). Genes: ELOVL6 (A0A8C7P2S8)
  a very-long-chain acyl-CoA + malonyl-CoA + H(+) = a very-long-chain 3-oxoacyl-CoA + CO2 + CoA [RHEA:32727]
  hexadecanoyl-CoA + malonyl-CoA + H(+) = 3-oxooctadecanoyl-CoA + CO2 + CoA [RHEA:35315]
  dodecanoyl-CoA + malonyl-CoA + H(+) = 3-oxotetradecanoyl-CoA + CO2 + CoA [RHEA:60140]
  tetradecanoyl-CoA + malonyl-CoA + H(+) = 3-oxohexadecanoyl-CoA + CO2 + CoA [RHEA:39167]
Member: [acyl-carrier-protein] S-malonyltransferase (EC 2.3.1.39). Genes: MCAT (A0A060XJP8), ENSOMYG00000022847.2 (A0A8C7RE34), ENSOMYG00000022765.2 (A0A8C7RE45), ENSOMYG00000022816.2 (A0A8C7REA9)
  holo-[ACP] + malonyl-CoA = malonyl-[ACP] + CoA [RHEA:41792]
Member: very-long-chain (3R)-3-hydroxyacyl-CoA dehydratase (EC 4.2.1.134). Genes: LOC110520266 (A0A060XGP1), ENSOMYG00000002160.2 (A0A8C7M4P7), LOC110535618 (A0A8C7QMY3), LOC110489947 (A0A8C7QPH7), LOC118964981 (A0A8C7U1B2), hacd2 (A0A8C7UA73), hacd3 (A0A8K9WQ93), ENSOMYG00000059785.1 (A0A8K9X1G8)
  a very-long-chain (3R)-3-hydroxyacyl-CoA = a very-long-chain (2E)-enoyl-CoA + H2O [RHEA:45812]
  (3R)-hydroxyhexadecanoyl-CoA = (2E)-hexadecenoyl-CoA + H2O [RHEA:39159]
Other members. Genes: elovl4b1 (A0A8T9ISE1)

Pathway: fatty acid biosynthesis (lipid metabolism) in Oncorhynchus mykiss. (part 2 of 2)
